Beta-alanine biosynthesis in Angiostrongylus costaricensis

Class: Amino-acid biosynthesis. Proteins placed by automatic annotation (unreviewed entries).

Member: dihydropyrimidine dehydrogenase (NADP(+)) (EC 1.3.1.2). Genes: ACOC_LOCUS2476 (A0A0R3PEH6)
  5,6-dihydrouracil + NADP(+) = uracil + NADPH + H(+) [RHEA:18093]
